One subsystem of Photobacterium_phosphoreum_S22_bc18_testmultiplegenomes (TheMEMOLab/SalmonMicrobialGenomeAtlas_SMGA), a genome-scale metabolic model of Photobacterium phosphoreum: 17 reactions and 25 genes.
The model file names no subsystems; reactions are grouped by the subsystem or pathway that their identifiers have in BiGG, VMH, KEGG or MetaCyc, so a group may be only a fragment of its pathway.

1. NAD plus phosphohydrolase, EC 3.6.1.22, 3.6.1.9
   H2O + NAD+ -> 2 H+ + AMP + NMN  (cytosol)
   Genes: Photobacterium_phosphoreum_S22_bc18__testmultiplegenomes.RAST.CDS.2752

2. ATP nicotinamide nucleotide adenylyltransferase, EC 2.7.7.1, 2.7.7.18
   ATP + NMN -> Diphosphate + NAD+  (cytosol)
   Genes: Photobacterium_phosphoreum_S22_bc18__testmultiplegenomes.RAST.CDS.3710

3. Nicotinamide D ribonucleotide amidohydrolase, EC 3.5.1.42
   H2O + NMN <-> Ammonium + Nicotinate D-ribonucleotide  (cytosol)
   Genes: Photobacterium_phosphoreum_S22_bc18__testmultiplegenomes.RAST.CDS.2089

4. Nicotinate D ribonucleotide diphosphate phosphoribosyltransferase, EC 2.4.2.11
   Diphosphate + Nicotinate D-ribonucleotide <-> 5-Phospho-alpha-D-ribose 1-diphosphate + Nicotinate  (cytosol)
   Genes: Photobacterium_phosphoreum_S22_bc18__testmultiplegenomes.RAST.CDS.1087

5. Nicotinate D ribonucleoside orthophosphate ribosyltransferase, EC 2.4.2.1
   Phosphate + Nicotinate D-ribonucleoside <-> H+ + Alpha-D-Ribose 1-phosphate + Nicotinate  (cytosol)
   Genes: Photobacterium_phosphoreum_S22_bc18__testmultiplegenomes.RAST.CDS.1809 or Photobacterium_phosphoreum_S22_bc18__testmultiplegenomes.RAST.CDS.4127 or Photobacterium_phosphoreum_S22_bc18__testmultiplegenomes.RAST.CDS.83

6. nicotinic acid mononucleotide pyrophosphorylase, EC 2.4.2.11, 6.3.4.21
   ATP + H2O + 5-Phospho-alpha-D-ribose 1-diphosphate + Nicotinate -> H+ + ADP + Phosphate + Diphosphate + Nicotinate D-ribonucleotide  (cytosol)
   Genes: Photobacterium_phosphoreum_S22_bc18__testmultiplegenomes.RAST.CDS.1087

7. ATP nicotinamide nucleotide adenylyltransferase, EC 2.7.7.1, 2.7.7.18
   ATP + Nicotinate D-ribonucleotide <-> Diphosphate + Deamino-NAD+  (cytosol)
   Genes: Photobacterium_phosphoreum_S22_bc18__testmultiplegenomes.RAST.CDS.3710

8. deamido NAD plus ammonia ligase AMP forming, EC 6.3.1.5, 6.3.5.1
   ATP + Ammonium + Deamino-NAD+ -> 2 H+ + Diphosphate + AMP + NAD+  (cytosol)
   Genes: Photobacterium_phosphoreum_S22_bc18__testmultiplegenomes.RAST.CDS.3711

9. Nicotinate D ribonucleotide phosphohydrolase, EC 3.1.3.5
   H2O + Nicotinate D-ribonucleotide -> Phosphate + Nicotinate D-ribonucleoside  (cytosol)
   Genes: Photobacterium_phosphoreum_S22_bc18__testmultiplegenomes.RAST.CDS.2094 or (Photobacterium_phosphoreum_S22_bc18__testmultiplegenomes.RAST.CDS.3727 or Photobacterium_phosphoreum_S22_bc18__testmultiplegenomes.RAST.CDS.4077 or Photobacterium_phosphoreum_S22_bc18__testmultiplegenomes.RAST.CDS.1923 or Photobacterium_phosphoreum_S22_bc18__testmultiplegenomes.RAST.CDS.1638) or (Photobacterium_phosphoreum_S22_bc18__testmultiplegenomes.RAST.CDS.2094 or Photobacterium_phosphoreum_S22_bc18__testmultiplegenomes.RAST.CDS.2540 or Photobacterium_phosphoreum_S22_bc18__testmultiplegenomes.RAST.CDS.159)

10. N Ribosylnicotinamide orthophosphate ribosyltransferase, EC 2.4.2.1
   Phosphate + N Ribosylnicotinamide <-> H+ + Alpha-D-Ribose 1-phosphate + Nicotinamide  (cytosol)
   Genes: (Photobacterium_phosphoreum_S22_bc18__testmultiplegenomes.RAST.CDS.83 or Photobacterium_phosphoreum_S22_bc18__testmultiplegenomes.RAST.CDS.1809 or Photobacterium_phosphoreum_S22_bc18__testmultiplegenomes.RAST.CDS.4127) or Photobacterium_phosphoreum_S22_bc18__testmultiplegenomes.RAST.CDS.3409

11. Nicotinamide amidohydrolase, EC 3.5.1.19, 3.5.1.4
   H2O + Nicotinamide -> Ammonium + Nicotinate  (cytosol)
   Genes: Photobacterium_phosphoreum_S22_bc18__testmultiplegenomes.RAST.CDS.3458

12. Nicotinate nucleotide pyrophosphate phosphoribosyltransferase carboxylating, EC 2.4.2.19
   H+ + 5-Phospho-alpha-D-ribose 1-diphosphate + Quinolinate -> Diphosphate + CO2 + Nicotinate D-ribonucleotide  (cytosol)
   Genes: Photobacterium_phosphoreum_S22_bc18__testmultiplegenomes.RAST.CDS.2205

13. Nicotinamide ribonucleotide phosphohydrolase, EC 3.1.3.5
   H2O + NMN -> Phosphate + N Ribosylnicotinamide  (cytosol)
   Genes: Photobacterium_phosphoreum_S22_bc18__testmultiplegenomes.RAST.CDS.3361 or (Photobacterium_phosphoreum_S22_bc18__testmultiplegenomes.RAST.CDS.1923 or Photobacterium_phosphoreum_S22_bc18__testmultiplegenomes.RAST.CDS.1638 or Photobacterium_phosphoreum_S22_bc18__testmultiplegenomes.RAST.CDS.4077 or Photobacterium_phosphoreum_S22_bc18__testmultiplegenomes.RAST.CDS.3727) or Photobacterium_phosphoreum_S22_bc18__testmultiplegenomes.RAST.CDS.2094

14. ATP NAD plus 2 phosphotransferase, EC 2.7.1.23
   ATP + NAD+ <-> H+ + ADP + NADP+  (cytosol)
   Genes: Photobacterium_phosphoreum_S22_bc18__testmultiplegenomes.RAST.CDS.127

15. NADPH NAD plus oxidoreductase, EC 1.6.1.1, 1.6.1.2, 1.6.1.3
   NAD+ + NADPH -> NADH + NADP+  (cytosol)
   Genes: Photobacterium_phosphoreum_S22_bc18__testmultiplegenomes.RAST.CDS.3723 or Photobacterium_phosphoreum_S22_bc18__testmultiplegenomes.RAST.CDS.2728 or Photobacterium_phosphoreum_S22_bc18__testmultiplegenomes.RAST.CDS.3723 or Photobacterium_phosphoreum_S22_bc18__testmultiplegenomes.RAST.CDS.3722

16. L aspartate oxygen oxidoreductase, EC 1.4.3.16
   O2 + L-Aspartate -> H+ + Hydrogen peroxide + Iminoaspartate  (cytosol)
   Genes: Photobacterium_phosphoreum_S22_bc18__testmultiplegenomes.RAST.CDS.2117

17. glycerone phosphate iminosuccinate alkyltransferase cyclizing, EC 2.5.1.72
   Iminoaspartate + Dihydroxyacetone phosphate -> 2 H2O + Phosphate + Quinolinate  (cytosol)
   Genes: Photobacterium_phosphoreum_S22_bc18__testmultiplegenomes.RAST.CDS.523

Genes: Photobacterium_phosphoreum_S22_bc18__testmultiplegenomes.RAST.CDS.2752, Photobacterium_phosphoreum_S22_bc18__testmultiplegenomes.RAST.CDS.127, Photobacterium_phosphoreum_S22_bc18__testmultiplegenomes.RAST.CDS.3723, Photobacterium_phosphoreum_S22_bc18__testmultiplegenomes.RAST.CDS.2728, Photobacterium_phosphoreum_S22_bc18__testmultiplegenomes.RAST.CDS.3722, Photobacterium_phosphoreum_S22_bc18__testmultiplegenomes.RAST.CDS.3710, Photobacterium_phosphoreum_S22_bc18__testmultiplegenomes.RAST.CDS.3711, Photobacterium_phosphoreum_S22_bc18__testmultiplegenomes.RAST.CDS.2117, Photobacterium_phosphoreum_S22_bc18__testmultiplegenomes.RAST.CDS.3458, Photobacterium_phosphoreum_S22_bc18__testmultiplegenomes.RAST.CDS.1087, Photobacterium_phosphoreum_S22_bc18__testmultiplegenomes.RAST.CDS.83, Photobacterium_phosphoreum_S22_bc18__testmultiplegenomes.RAST.CDS.1809, Photobacterium_phosphoreum_S22_bc18__testmultiplegenomes.RAST.CDS.4127, Photobacterium_phosphoreum_S22_bc18__testmultiplegenomes.RAST.CDS.3409, Photobacterium_phosphoreum_S22_bc18__testmultiplegenomes.RAST.CDS.2089, Photobacterium_phosphoreum_S22_bc18__testmultiplegenomes.RAST.CDS.3361, Photobacterium_phosphoreum_S22_bc18__testmultiplegenomes.RAST.CDS.1923, Photobacterium_phosphoreum_S22_bc18__testmultiplegenomes.RAST.CDS.1638, Photobacterium_phosphoreum_S22_bc18__testmultiplegenomes.RAST.CDS.4077, Photobacterium_phosphoreum_S22_bc18__testmultiplegenomes.RAST.CDS.3727, Photobacterium_phosphoreum_S22_bc18__testmultiplegenomes.RAST.CDS.2094, Photobacterium_phosphoreum_S22_bc18__testmultiplegenomes.RAST.CDS.2540, Photobacterium_phosphoreum_S22_bc18__testmultiplegenomes.RAST.CDS.159, Photobacterium_phosphoreum_S22_bc18__testmultiplegenomes.RAST.CDS.2205, Photobacterium_phosphoreum_S22_bc18__testmultiplegenomes.RAST.CDS.523

Subsystem: Nicotinate and nicotinamide metabolism